Pathway: Cationic antimicrobial peptide (CAMP) resistance - Propionibacterium freudenreichii subsp. shermanii CIRM-BIA1
KEGG pathway pfr01503
Organism: Propionibacterium freudenreichii subsp. shermanii CIRM-BIA1 (Prokaryotes > Bacteria > Actinomycetota > Propionibacterium)
The steps and any description are KEGG's general ones. This genome's genes are matched to them by orthology.
Class: Human Diseases > Drug resistance: antimicrobial

Genes:
* amiC (PFREUD_06540): AmiC, N-acetylmuramoyl-L-alanine amidase [K01448; EC 3.5.1.28]
* ppiA_(cypB) (PFREUD_15770): Probable peptidyl-prolyl cis-trans isomerase A [K03767; EC 5.2.1.8]
